Adenosylcobalamin biosynthesis in Metallosphaera sedula

Class: Cofactor biosynthesis. Proteins placed by automatic annotation (unreviewed entries).

Sub-pathway: cob(II)yrinate a,c-diamide from sirohydrochlorin (anaerobic route)
Step 1 of 10: sirohydrochlorin cobaltochelatase (EC 4.99.1.3). Genes: cbiX (DFR88_06995, A0A4D8RTM2)
  Co-sirohydrochlorin + 2 H(+) = sirohydrochlorin + Co(2+) [RHEA:15893]
Step 6 of 10: cobalt-precorrin-5B (C(1))-methyltransferase (EC 2.1.1.195). Genes: cbiD (DFR88_07650, A0A4D8RTC6)
  Co-precorrin-5B + S-adenosyl-L-methionine = Co-precorrin-6A + S-adenosyl-L-homocysteine [RHEA:26285]
Step 10 of 10: cobyrinate a,c-diamide synthase (glutamine-hydrolyzing) (EC 6.3.5.11). Genes: cbiA (DFR88_06470, A0A4D8RWQ5)
  cob(II)yrinate + 2 L-glutamine + 2 ATP + 2 H2O = cob(II)yrinate a,c diamide + 2 L-glutamate + 2 ADP + 2 phosphate + 2 H(+) [RHEA:26289]

Sub-pathway: adenosylcobalamin from cob(II)yrinate a,c-diamide
Step 7 of 7: adenosylcobinamide-GDP ribazoletransferase (EC 2.7.8.26). Genes: cobS (DFR88_05630, A0A4D8S356)
  alpha-ribazole + adenosylcob(III)inamide-GDP = adenosylcob(III)alamin + GMP + H(+) [RHEA:16049]
  alpha-ribazole 5'-phosphate + adenosylcob(III)inamide-GDP = adenosylcob(III)alamin 5'-phosphate + GMP + H(+) [RHEA:23560]

Not placed at a step:
Other members. Genes: cobQ (DFR88_05625, A0A4D8RSB4), cobD (DFR88_05635, A0A4D8RT03), DFR88_07645 (A0A4D8S2I2), DFR88_07660 (A0A4D8S453)
